A KEGG organism pathway
Organism: Eutypa lata (Eukaryotes > Fungi > Ascomycetes > Sordariomycetes)
Derived from the reference map by orthology, which does not show that the pathway is active here.
Only part of this genome's gene assignments is listed here.

Interactions and regulation (reference wiring, genes placed by orthology)
3',5'-Cyclic AMP activates UCREL1_10709 [PKA]/UCREL1_8801 [PKA].

Genes
UCREL1_10709: putative camp-dependent protein kinase catalytic subunit protein [K04345; EC 2.7.11.11]
UCREL1_8801: putative camp-dependent protein kinase catalytic subunit protein [K04345; EC 2.7.11.11]
UCREL1_5207: putative guanine nucleotide-binding protein alpha subunit protein [K04630]
UCREL1_9869: putative guanine nucleotide-binding protein alpha-3 subunit protein [K04630]
UCREL1_2259: putative solute carrier family 40 (iron-regulated transporter) protein [K14685]
UCREL1_715: putative 2og-fe oxygenase family oxidoreductase protein [K14685]

The pathway described above: Hormone signaling - Eutypa lata
KEGG pathway ela04081
Class: Environmental Information Processing > Signaling molecules and interaction
